Two-component system - Thiomonas intermedia
KEGG pathway tin02020
Organism: Thiomonas intermedia (Prokaryotes > Bacteria > Betaproteobacteria > Thiomonas)
Genes are placed on KEGG's reference pathway by orthology. The organism may not use every step.
Class: Environmental Information Processing > Signal transduction

Two-component signal transduction systems enable bacteria to sense, respond, and adapt to changes in their environment or in their intracellular state. Each two-component system consists of a sensor protein-histidine kinase (HK) and a response regulator (RR). In the prototypical two-component pathway, the sensor HK phosphorylates its own conserved His residue in response to a signal(s) in the environment. Subsequently, the phosphoryl group of HK is transferred onto a specific Asp residue on the RR. The activated RR can then effect changes in cellular physiology, often by regulating gene expression. Two-component pathways thus often enable cells to sense and respond to stimuli by inducing changes in transcription.

## Interactions and regulation (reference wiring, genes placed by orthology)
- Orthophosphate is linked to Tint_1716 [phoR] (relation type not given).
- Tint_1716 [phoR] activates Tint_1717 [phoB] by phosphorylation.
- Nitrate/Nitrite is linked to Tint_2473 [narX] (relation type not given).
- Tint_2473 [narX] activates Tint_2474 [narL] by phosphorylation.
- Tint_2474 [narL] induces expression of Tint_2477 [narG], Tint_2478 [narH], Tint_2479 [narJ] and Tint_2480 [narI].
- Potassium cation is linked to Tint_1128 [envZ]/Tint_1365 [envZ] (relation type not given).
- Tint_1128 [envZ]/Tint_1365 [envZ] activates Tint_1127 [ompR]/Tint_1366 [ompR] by phosphorylation.
- Copper is linked to Tint_1278 [cusS] (relation type not given).
- Tint_1278 [cusS] activates Tint_1277 [cusR] by phosphorylation.
- Potassium cation activates Tint_0068 [kdpD].
- Tint_0068 [kdpD] activates Tint_0069 [kdpE] by phosphorylation.
- Tint_0069 [kdpE] induces expression of Tint_0065 [kdpA], Tint_0066 [kdpB] and Tint_0067 [kdpC].
- Tint_1451 [glnD] activates Tint_1782 [glnB].
- Tint_1782 [glnB] activates Tint_1421 [glnL].
- Tint_1421 [glnL] activates Tint_1422 [glnG] by phosphorylation.
- Tint_1422 [glnG] induces expression of Tint_0178 [glnA].
- Nitrogen is linked to Tint_1421 [glnL] and Tint_2903 [ntrY] (relation type not given).
- Tint_2903 [ntrY] activates Tint_2904 [ntrX] by phosphorylation.
- Tint_0522 [pilS] activates the complex of Tint_0523 [pilR] + Tint_2745 [rpoN] by phosphorylation.
- The complex of Tint_0523 [pilR] + Tint_2745 [rpoN] induces expression of Tint_0572 [pilA] group (Tint_0572 [pilA], Tint_0574 [pilA], Tint_3249 [pilA], Tint_3250 [pilA]).
- Hydrogen is linked to the complex of Tint_3089 [hupU] + Tint_3090 [hupV] (relation type not given).
- The complex of Tint_3089 [hupU] + Tint_3090 [hupV] activates Tint_3088 [hupT].
- Tint_3088 [hupT] inhibits Tint_3087 [hupR] by phosphorylation.
- Tint_3087 [hupR] induces expression of Tint_3077 [hyaA], Tint_3076 [hyaB] and Tint_3075 [hyaC].
- Tint_0053 [glrK] activates the complex of Tint_0051 [glrR] + Tint_2745 [rpoN] by phosphorylation.
- The complex of Tint_2542 [pilJ] + Tint_2543 [chpA] + Tint_2541 [pilI] activates Tint_2539 [pilG] and Tint_2540 [pilH] by phosphorylation.
- The complex of Tint_1176 [cheA]/Tint_1233 [cheA] + Tint_0995 [aer] group (Tint_0995 [aer], Tint_1170 [mcp], Tint_1172 [mcp], Tint_1224 [mcp], Tint_1229 [mcp], Tint_1231 [mcp], Tint_1232 [mcp], Tint_1236 [mcp]) + Tint_1230 [cheW] activates Tint_1178 [cheY]/Tint_1235 [cheY], Tint_1225 [cheB] and Tint_1171 [cheV] by phosphorylation.
- Tint_1225 [cheB] inhibits Tint_0995 [aer] group by demethylation.
- Tint_1227 [cheR] activates Tint_0995 [aer] group by methylation.
- Colistin (INN)/Polymyxin B (INN) is linked to Tint_0822 [parS] (relation type not given).
- Tint_0530 [algZ] activates Tint_0531 [algR] by phosphorylation.
- Tint_0682 [regB] activates Tint_0683 [regA] by phosphorylation.
- Tint_0683 [regA] induces expression of Tint_0216 [CYC]/Tint_2575 [CYC]/Tint_3060 [CYC], Tint_2192 [UQCRFS1], Tint_2193 [CYTB], Tint_2194 [CYC1], Tint_1070 [ccoN], Tint_1071 [ccoO], Tint_1072 [ccoQ], Tint_1073 [ccoP], Tint_0013 [cydA]/Tint_0240 [cydA] and Tint_0012 [cydB]/Tint_0239 [cydB].
- Tint_1180 [flgM] inhibits Tint_1160 [fliA].

## Genes
- Tint_1716: PAS/PAC sensor signal transduction histidine kinase [K07636; EC 2.7.13.3]
- Tint_1717: two component transcriptional regulator, winged helix family [K07657]
- Tint_0968: phosphodiesterase I [K01113; EC 3.1.3.1]
- Tint_1722: phosphate ABC transporter, periplasmic phosphate-binding protein [K02040]
- Tint_1128: integral membrane sensor signal transduction histidine kinase [K07638; EC 2.7.13.3]
- Tint_1365: integral membrane sensor signal transduction histidine kinase [K07638; EC 2.7.13.3]
- Tint_1127: two component transcriptional regulator, winged helix family [K07659]
- Tint_1366: two component transcriptional regulator, winged helix family [K07659]
- Tint_0461: protease Do [K04771; EC 3.4.21.107]
- Tint_2383: protease Do [K04771; EC 3.4.21.107]
- Tint_0623: efflux transporter, RND family, MFP subunit [K07799]
- Tint_0622: acriflavin resistance protein [K07788]
- Tint_0621: acriflavin resistance protein [K07789]
- Tint_1278: multi-sensor signal transduction histidine kinase [K07644; EC 2.7.13.3]
- Tint_1277: two component transcriptional regulator, winged helix family [K07665]
- Tint_1205: flagellin domain protein [K02406]
- Tint_1160: RNA polymerase, sigma 28 subunit, FliA/WhiG subfamily [K02405]
- Tint_1161: MotA/TolQ/ExbB proton channel [K02556]
- Tint_0068: Osmosensitive K channel His kinase sensor [K07646; EC 2.7.13.3]
- Tint_0069: two component transcriptional regulator, winged helix family [K07667]
- Tint_0065: potassium-transporting ATPase, A subunit [K01546]
- Tint_0066: K+-transporting ATPase, B subunit [K01547; EC 7.2.2.6]
- Tint_0067: potassium-transporting ATPase, C subunit [K01548]
- Tint_2587: cytochrome oxidase assembly [K02259; EC 1.17.99.9]
- Tint_0001: chromosomal replication initiator protein DnaA [K02313]
- Tint_0822: integral membrane sensor signal transduction histidine kinase [K18072; EC 2.7.13.3]
- Tint_0530: integral membrane sensor signal transduction histidine kinase [K08082; EC 2.7.13.3]
- Tint_0531: two component transcriptional regulator, LytTR family [K08083]
- Tint_0941: major facilitator superfamily MFS_1 [K08177]
- Tint_1953: major facilitator superfamily MFS_1 [K08177]
- Tint_2473: multi-sensor signal transduction histidine kinase [K07673; EC 2.7.13.3]
- Tint_2474: two component transcriptional regulator, LuxR family [K07684]
- Tint_2477: nitrate reductase, alpha subunit [K00370; EC 1.7.5.1, 1.7.99.-]
- Tint_2478: nitrate reductase, beta subunit [K00371; EC 1.7.5.1, 1.7.99.-]
- Tint_2480: respiratory nitrate reductase, gamma subunit [K00374; EC 1.7.5.1, 1.7.99.-]
- Tint_2479: nitrate reductase molybdenum cofactor assembly chaperone [K00373]
- Tint_0193: histidine kinase [K07675; EC 2.7.13.3]
- Tint_1182: carbon storage regulator, CsrA [K03563]
- Tint_1451: UTP-GlnB uridylyltransferase, GlnD [K00990; EC 2.7.7.59]
- Tint_1782: nitrogen regulatory protein P-II [K04751]
- Tint_1421: signal transduction histidine kinase, nitrogen specific, NtrB [K07708; EC 2.7.13.3]
- Tint_1422: two component, sigma54 specific, transcriptional regulator, Fis family [K07712]
- Tint_0178: Glutamate--putrescine ligase [K01915; EC 6.3.1.2]
- Tint_2903: multi-sensor signal transduction histidine kinase [K13598; EC 2.7.13.3]
- Tint_2904: two component transcriptional regulator, Fis family [K13599]
- Tint_3065: two component, sigma54 specific, transcriptional regulator, Fis family [K07713]
- Tint_1316: acetyl-CoA acetyltransferase [K00626; EC 2.3.1.9]
- Tint_2730: acetyl-CoA acetyltransferase [K00626; EC 2.3.1.9]
- Tint_0522: multi-sensor signal transduction histidine kinase [K02668; EC 2.7.13.3]
- Tint_0523: two component, sigma54 specific, transcriptional regulator, Fis family [K02667]
- Tint_2745: RNA polymerase, sigma 54 subunit, RpoN [K03092]
- Tint_0572: Fimbrial protein pilin [K02650]
- Tint_0574: Fimbrial protein pilin [K02650]
- Tint_3249: Fimbrial protein pilin [K02650]
- Tint_3250: type IV secretion system prepilin [K02650]
- Tint_0053: integral membrane sensor signal transduction histidine kinase [K07711; EC 2.7.13.3]
- Tint_0051: two component, sigma54 specific, transcriptional regulator, Fis family [K07715]
- Tint_3089: hypothetical protein [K23548; EC 1.12.99.6]
- Tint_3090: nickel-dependent hydrogenase large subunit [K23549; EC 1.12.99.6]
- Tint_3088: PAS/PAC sensor signal transduction histidine kinase [K19661; EC 2.7.13.3]
- Tint_3087: two component, sigma54 specific, transcriptional regulator, Fis family [K19641]
- Tint_3077: hydrogenase (NiFe) small subunit HydA [K06282; EC 1.12.99.6]
- Tint_3076: nickel-dependent hydrogenase large subunit [K06281; EC 1.12.99.6]
- Tint_3075: Ni/Fe-hydrogenase, b-type cytochrome subunit [K03620]
- Tint_1227: MCP methyltransferase, CheR-type [K00575; EC 2.1.1.80]
- Tint_1170: methyl-accepting chemotaxis sensory transducer [K03406]
- Tint_1172: methyl-accepting chemotaxis sensory transducer [K03406]
- Tint_1224: methyl-accepting chemotaxis sensory transducer [K03406]
- Tint_1229: methyl-accepting chemotaxis sensory transducer [K03406]
- Tint_1231: methyl-accepting chemotaxis sensory transducer with Cache sensor [K03406]
- Tint_1232: methyl-accepting chemotaxis sensory transducer [K03406]
- Tint_1236: methyl-accepting chemotaxis sensory transducer [K03406]
- Tint_0995: methyl-accepting chemotaxis sensory transducer with Pas/Pac sensor [K03776]
- Tint_1230: CheW protein [K03408]
- Tint_1176: CheA signal transduction histidine kinase [K03407; EC 2.7.13.3]
- Tint_1233: CheA signal transduction histidine kinase [K03407; EC 2.7.13.3]
- Tint_1178: response regulator receiver protein [K03413]
- Tint_1235: response regulator receiver protein [K03413]
- Tint_1225: response regulator receiver modulated CheB methylesterase [K03412; EC 3.1.1.61, 3.5.1.44]
- Tint_1171: response regulator receiver modulated CheW protein [K03415]
- Tint_2542: methyl-accepting chemotaxis sensory transducer [K02660]
- Tint_2541: CheW protein [K02659]
- Tint_2543: CheA signal transduction histidine kinase [K06596]
- Tint_2539: response regulator receiver protein [K02657]
- Tint_2540: response regulator receiver protein [K02658]
- Tint_0587: TRAP dicarboxylate transporter, DctP subunit [K11688]
- Tint_2162: Extracellular solute-binding protein, family 7 [K11688]
- Tint_2163: Extracellular solute-binding protein, family 7 [K11688]
- Tint_0588: Tripartite ATP-independent periplasmic transporter DctQ component [K11689]
- Tint_1053: Tripartite ATP-independent periplasmic transporter DctQ component [K11689]
- Tint_0589: TRAP dicarboxylate transporter, DctM subunit [K11690]
- Tint_1052: TRAP dicarboxylate transporter, DctM subunit [K11690]
- Tint_1213: two component, sigma54 specific, transcriptional regulator, Fis family [K10943]
- Tint_0354: ABC transporter related protein [K10004; EC 7.4.2.1]
- Tint_0353: polar amino acid ABC transporter, inner membrane subunit [K10002]
- Tint_0352: polar amino acid ABC transporter, inner membrane subunit [K10003]
- Tint_0351: extracellular solute-binding protein family 3 [K10001]
- Tint_0338: putative transcriptional regulator, Crp/Fnr family [K10914]
- Tint_0841: transcriptional regulator, Crp/Fnr family [K10914]
- Tint_0850: putative transcriptional regulator, Crp/Fnr family [K10914]
- Tint_1490: putative transcriptional regulator, Crp/Fnr family [K10914]
- Tint_2416: transcriptional regulator, Crp/Fnr family [K10914]
- Tint_0682: integral membrane sensor signal transduction histidine kinase [K15011; EC 2.7.13.3]
- Tint_0683: two component transcriptional regulator, Fis family [K15012]
- Tint_2192: ubiquinol-cytochrome c reductase, iron-sulfur subunit [K00411; EC 7.1.1.8]
- Tint_2193: Cytochrome b/b6 domain protein [K00412]
- Tint_2194: cytochrome c1 [K00413]
- Tint_0216: cytochrome c class I [K08738]
- Tint_2575: cytochrome c class I [K08738]
- Tint_3060: cytochrome c class I [K08738]
- Tint_1070: cytochrome c oxidase, cbb3-type, subunit I [K00404; EC 7.1.1.9]
- Tint_1071: cytochrome c oxidase, cbb3-type, subunit II [K00405]
- Tint_1072: Cbb3-type cytochrome oxidase component [K00407]
- Tint_1073: cytochrome c oxidase, cbb3-type, subunit III [K00406]
- Tint_0013: cytochrome bd ubiquinol oxidase subunit I [K00425; EC 7.1.1.7]
- Tint_0240: cytochrome bd ubiquinol oxidase subunit I [K00425; EC 7.1.1.7]
- Tint_0012: cytochrome d ubiquinol oxidase, subunit II [K00426; EC 7.1.1.7]
- Tint_0239: cytochrome d ubiquinol oxidase, subunit II [K00426; EC 7.1.1.7]
- Tint_0829: outer membrane efflux protein [K12340]
- Tint_1814: type I secretion outer membrane protein, TolC family [K12340]
- Tint_3046: outer membrane efflux protein [K12340]
- Tint_2090: polysaccharide export protein [K01991]
- Tint_1785: protein tyrosine phosphatase [K25307; EC 3.1.3.48]
- Tint_1929: hypothetical protein [K01179; EC 3.2.1.4]
- Tint_1180: Anti-sigma-28 factor FlgM family protein [K02398]
